Organism: Arthrobacter oryzae. Proteins placed by automatic annotation (unreviewed entries).

Sub-pathway: D-alanine from L-alanine
Step 1 of 1: alanine racemase (EC 5.1.1.1). Genes: alr (D7003_10070, A0A3N0BZS7)
  L-alanine = D-alanine [RHEA:20249]

Pathway: D-alanine biosynthesis (amino-acid biosynthesis) in Arthrobacter oryzae.
